Organism: Homo sapiens
Evidence: text mining, prediction, high-throughput screens or automatic expansion of pathway diagrams; not curated as such by hand

Text-mined or predicted regulation:
1. SP1 (Transcription factor Sp1) induces transcription of [this gene product] [ExTRI; PMID 15047174, 24173679]
2. MYOD1 (Myoblast determination protein 1) induces transcription of [this gene product] [ExTRI; PMID 24173679]
3. YBX1 (Y-box-binding protein 1) induces transcription of [this gene product] [ExTRI; PMID 15750632]
4. Transcription factors without a cited paper, each regulates transcription of [this gene product]: CEBPA, CTCF, E2F1, EGR1, HNF4A, TFAP2C [PAZAR, DoRothEA confidence D]; EBF1, STAT3 [ENCODE-proximal]; MAF [ReMap, DoRothEA confidence D]

Target: MVP
Identifier: Q14764
Protein name: Major vault protein